A KEGG organism pathway
Organism: Oxynema aestuarii (Prokaryotes > Bacteria > Cyanobacteriota > Oxynema)
Derived from the reference map by orthology, which does not show that the pathway is active here.

Reaction sequence 1
1. Oxaloacetate + Acetyl-CoA <=> Citrate. Citrate + CoA <=> Acetyl-CoA + H2O + Oxaloacetate (R00351, EC 2.3.3.1, 2.3.3.5). Catalysed by citrate synthase: HCG48_16600.
2. Citrate <=> Isocitrate. Citrate <=> cis-Aconitate + H2O (R01325, EC 4.2.1.3). Catalysed by aconitate hydratase 2 / 2-methylisocitrate dehydratase: acnB (HCG48_03040). Then: Isocitrate <=> cis-Aconitate + H2O (R01900, EC 4.2.1.3). Catalysed by aconitate hydratase 2 / 2-methylisocitrate dehydratase: acnB. Alternatively: Citrate <=> Isocitrate (R01324, EC 4.2.1.3). Catalysed by aconitate hydratase 2 / 2-methylisocitrate dehydratase: acnB.
3. Isocitrate => 2-Oxoglutarate. Isocitrate + NADP+ <=> Oxalosuccinate + NADPH + H+ (R01899, EC 1.1.1.42). Catalysed by isocitrate dehydrogenase: HCG48_14510. Then: Oxalosuccinate <=> 2-Oxoglutarate + CO2 (R00268, EC 1.1.1.42). Catalysed by isocitrate dehydrogenase: HCG48_14510. Alternatively: Isocitrate + NADP+ <=> 2-Oxoglutarate + CO2 + NADPH + H+ (R00267, EC 1.1.1.42). Catalysed by isocitrate dehydrogenase: HCG48_14510.

Reaction sequence 2
1. Pyruvate + Thiamin diphosphate => 2-(alpha-Hydroxyethyl)thiamine diphosphate. Pyruvate + Thiamin diphosphate <=> 2-(alpha-Hydroxyethyl)thiamine diphosphate + CO2 (R00014, EC 1.2.4.1). Catalysed by pyruvate dehydrogenase E1 component subunit alpha: pdhA (HCG48_19120); pyruvate dehydrogenase E1 component subunit beta: HCG48_14205.
2. 2-(alpha-Hydroxyethyl)thiamine diphosphate + Enzyme N6-(lipoyl)lysine <=> [Dihydrolipoyllysine-residue acetyltransferase] S-acetyldihydrolipoyllysine + Thiamin diphosphate (R03270, EC 1.2.4.1). Catalysed by pyruvate dehydrogenase E1 component subunit alpha: pdhA; pyruvate dehydrogenase E1 component subunit beta: HCG48_14205.
3. [Dihydrolipoyllysine-residue acetyltransferase] S-acetyldihydrolipoyllysine <=> Acetyl-CoA + Enzyme N6-(dihydrolipoyl)lysine. Acetyl-CoA + Enzyme N6-(dihydrolipoyl)lysine <=> CoA + [Dihydrolipoyllysine-residue acetyltransferase] S-acetyldihydrolipoyllysine (R02569, EC 2.3.1.12). Catalysed by pyruvate dehydrogenase E2 component (dihydrolipoyllysine-residue acetyltransferase): HCG48_21770.
* Alternative to steps 1-3: Pyruvate => Acetyl-CoA. Pyruvate + CoA + NAD+ <=> Acetyl-CoA + CO2 + NADH + H+ (R00209, EC 1.2.1.104). Catalysed by pyruvate dehydrogenase E1 component subunit alpha: pdhA; pyruvate dehydrogenase E1 component subunit beta: HCG48_14205; dihydrolipoyl dehydrogenase: lpdA (HCG48_15045); pyruvate dehydrogenase E2 component (dihydrolipoyllysine-residue acetyltransferase): HCG48_21770. Alternatively: 2 Reduced ferredoxin + Acetyl-CoA + CO2 + 2 H+ <=> 2 Oxidized ferredoxin + Pyruvate + CoA (R01196, EC 1.2.7.1). Catalysed by pyruvate-ferredoxin/flavodoxin oxidoreductase: nifJ (HCG48_06490). Alternatively: Pyruvate + CoA + Oxidized flavodoxin <=> Acetyl-CoA + CO2 + Reduced flavodoxin (R10866, EC 1.2.8.1). Catalysed by pyruvate-ferredoxin/flavodoxin oxidoreductase: nifJ.
4. Enzyme N6-(dihydrolipoyl)lysine <=> Enzyme N6-(lipoyl)lysine. Enzyme N6-(dihydrolipoyl)lysine + NAD+ <=> Enzyme N6-(lipoyl)lysine + NADH + H+ (R07618, EC 1.8.1.4). Catalysed by dihydrolipoyl dehydrogenase: lpdA.

Reaction sequence 3 (genes listed for only part of it)
1. Acetyl-CoA + Oxaloacetate <=> Citrate. Reaction R00351 (HCG48_16600), as in step 1 of reaction sequence 1.
2. Citrate <=> Isocitrate. Reaction R01325 (acnB), as in step 2 of reaction sequence 1. Then: Reaction R01900 (acnB), as in step 2 of reaction sequence 1. Alternatively: Reaction R01324 (acnB), as in step 2 of reaction sequence 1.
3. Isocitrate => 2-Oxoglutarate. Reaction R01899 (HCG48_14510), as in step 3 of reaction sequence 1. Then: Reaction R00268 (HCG48_14510), as in step 3 of reaction sequence 1. Alternatively: Reaction R00267 (HCG48_14510), as in step 3 of reaction sequence 1.
4. 2-Oxoglutarate + Enzyme N6-(lipoyl)lysine => [Dihydrolipoyllysine-residue succinyltransferase] S-succinyldihydrolipoyllysine. Reaction R00621 then R03316 or R01700. No gene is listed for this step.
5. [Dihydrolipoyllysine-residue succinyltransferase] S-succinyldihydrolipoyllysine <=> Succinyl-CoA + Enzyme N6-(dihydrolipoyl)lysine. Reaction R02570. No gene is listed for this step.
6. Enzyme N6-(dihydrolipoyl)lysine <=> Enzyme N6-(lipoyl)lysine. Reaction R07618 (lpdA), as in step 4 of reaction sequence 2.
7. Succinyl-CoA <=> Succinate. ATP + Succinate + CoA <=> ADP + Orthophosphate + Succinyl-CoA (R00405, EC 6.2.1.5). Catalysed by succinyl-CoA synthetase alpha subunit: HCG48_16825; succinyl-CoA synthetase beta subunit: HCG48_16830.
8. Succinate <=> Fumarate. Quinone + Succinate <=> Hydroquinone + Fumarate (R02164, EC 1.3.5.1). Catalysed by succinate dehydrogenase flavoprotein subunit: HCG48_20635; succinate dehydrogenase iron-sulfur subunit: HCG48_04860; succinate dehydrogenase cytochrome b subunit: HCG48_00330.
9. Fumarate <=> (S)-Malate. Reaction R01082. No gene is listed for this step.
10. (S)-Malate <=> Oxaloacetate. (S)-Malate + NAD+ <=> Oxaloacetate + NADH + H+ (R00342, EC 1.1.1.37). Catalysed by malate dehydrogenase: mdh (HCG48_15565).

Further reactions
* Oxaloacetate => Phosphoenolpyruvate. ATP + Oxaloacetate <=> ADP + Phosphoenolpyruvate + CO2 (R00341, EC 4.1.1.49). Catalysed by phosphoenolpyruvate carboxykinase (ATP): pckA (HCG48_12710).

Compounds on the reference map, across all species
Pyruvate; Acetyl-CoA; 2-Oxoglutarate; Oxaloacetate; Succinate; Thiamin diphosphate; Phosphoenolpyruvate; Succinyl-CoA; Fumarate; (S)-Malate; Citrate; Isocitrate; cis-Aconitate; 2-(alpha-Hydroxyethyl)thiamine diphosphate; Oxalosuccinate; 3-Carboxy-1-hydroxypropyl-ThPP; Enzyme N6-(lipoyl)lysine; Enzyme N6-(dihydrolipoyl)lysine; [Dihydrolipoyllysine-residue succinyltransferase] S-succinyldihydrolipoyllysine; [Dihydrolipoyllysine-residue acetyltransferase] S-acetyldihydrolipoyllysine

Name of this pathway: Citrate cycle (TCA cycle) - Oxynema aestuarii
KEGG pathway oxy00020
Class: Metabolism > Carbohydrate metabolism

The citrate cycle (TCA cycle, Krebs cycle) is an important aerobic pathway for the final steps of the oxidation of carbohydrates and fatty acids. The cycle starts with acetyl-CoA, the activated form of acetate, derived from glycolysis and pyruvate oxidation for carbohydrates and from beta oxidation of fatty acids. The two-carbon acetyl group in acetyl-CoA is transferred to the four-carbon compound of oxaloacetate to form the six-carbon compound of citrate. In a series of reactions two carbons in citrate are oxidized to CO2 and the reaction pathway supplies NADH for use in the oxidative phosphorylation and other metabolic processes. The pathway also supplies important precursor metabolites including 2-oxoglutarate. At the end of the cycle the remaining four-carbon part is transformed back to oxaloacetate. According to the genome sequence data, many organisms seem to lack genes for the full cycle, but contain genes for specific segments.

Modules complete in this genome
* Citrate cycle, first carbon oxidation, oxaloacetate => 2-oxoglutarate (M00010)
* Gluconeogenesis, oxaloacetate => fructose-6P (M00003)
* Pyruvate oxidation, pyruvate => acetyl-CoA (M00307)

Related pathways
* Glycolysis / Gluconeogenesis; Ascorbate and aldarate metabolism; Fatty acid biosynthesis; Fatty acid degradation; Oxidative phosphorylation; Arginine biosynthesis; Alanine, aspartate and glutamate metabolism; Valine, leucine and isoleucine degradation; Tyrosine metabolism; D-Amino acid metabolism; Glyoxylate and dicarboxylate metabolism
